MapMan bin: Cytoskeleton organisation > microfilament network > actin polymerisation > profilin actin nucleation protein
Species: Magnolia biondii
Database: MapMan bin assignment (PLAZA 5.0)
Identifier: 20.2.2.3
Parent bin: Cytoskeleton organisation > microfilament network > actin polymerisation

Genes assigned to this bin (3):
- MBI04_g07007_MAGBIO
- MBI04_g07009_MAGBIO
- MBI04_g07008_MAGBIO
